Entner-Doudoroff pathway in Shewanella amazonensis SB2B

Class: Carbohydrate metabolism. Proteins placed by automatic annotation (unreviewed entries).

Member: phosphogluconate dehydratase (EC 4.2.1.12). Genes: edd (Sama_1810, A1S6K9)
  6-phospho-D-gluconate = 2-dehydro-3-deoxy-6-phospho-D-gluconate + H2O [RHEA:17277]
